A KEGG organism pathway
Organism: Legionella sainthelensi (Prokaryotes > Bacteria > other Gammaproteobacteria > Legionella)
Genes are placed on KEGG's reference pathway by orthology. The organism may not use every step.

Reactions
  Succinate + Quinone => Fumarate + Hydroquinone. Quinone + Succinate <=> Hydroquinone + Fumarate (R02164, EC 1.3.5.1). Catalysed by succinate dehydrogenase flavoprotein subunit: CAB17_06085; succinate dehydrogenase iron-sulfur subunit: CAB17_06090, CAB17_07595; succinate dehydrogenase cytochrome b subunit: sdhC (CAB17_06075); succinate dehydrogenase membrane anchor subunit: sdhD (CAB17_06080).
  Ubiquinone + NADH + H+ => Ubiquinol + NAD+. Ubiquinone + NADH + H+ + 4 H+ <=> Ubiquinol + NAD+ + 4 H+ (R11945, EC 7.1.1.2). Catalysed by NADH-quinone oxidoreductase subunit A: CAB17_05455; NADH-quinone oxidoreductase subunit B: CAB17_05460; NADH-quinone oxidoreductase subunit C: CAB17_05465; NADH-quinone oxidoreductase subunit D: CAB17_05470; NADH-quinone oxidoreductase subunit E: nuoE (CAB17_05475); NADH-quinone oxidoreductase subunit F: nuoF (CAB17_05480); NADH-quinone oxidoreductase subunit G: CAB17_05485; NADH-quinone oxidoreductase subunit H: nuoH (CAB17_05490); NADH-quinone oxidoreductase subunit I: nuoI (CAB17_05495); NADH-quinone oxidoreductase subunit J: CAB17_05500; NADH-quinone oxidoreductase subunit K: nuoK (CAB17_05505); NADH-quinone oxidoreductase subunit L: CAB17_05510; NADH-quinone oxidoreductase subunit M: CAB17_05515; NADH-quinone oxidoreductase subunit N: nuoN (CAB17_05520).

Other genes on the map
  CAB17_16785: NAD(P)/FAD-dependent oxidoreductase [K03885; EC 1.6.5.9]
  petA (CAB17_05825): ubiquinol-cytochrome c reductase iron-sulfur subunit [K00411; EC 7.1.1.8]
  CAB17_05830: cytochrome bc complex cytochrome b subunit [K00412]
  CAB17_05835: cytochrome c1 [K00413]
  CAB17_00845: protoheme IX farnesyltransferase [K02257; EC 2.5.1.141]
  CAB17_04000: cytochrome c oxidase subunit 3 [K02276; EC 7.1.1.9]
  ctaD (CAB17_04010): cytochrome c oxidase subunit I [K02274; EC 7.1.1.9]
  coxB (CAB17_04015): cytochrome c oxidase subunit II [K02275; EC 7.1.1.9]
  CAB17_04005: cytochrome c oxidase assembly protein [K02258]
  CAB17_00850: heme A synthase [K02259; EC 1.17.99.9]
  CAB17_15980: cytochrome ubiquinol oxidase subunit I [K00425; EC 7.1.1.7]
  CAB17_18290: cytochrome bd-I ubiquinol oxidase subunit CydA [K00425; EC 7.1.1.7]
  cydB (CAB17_15975): cytochrome d ubiquinol oxidase subunit II [K00426; EC 7.1.1.7]
  cydB (CAB17_18295): cytochrome d ubiquinol oxidase subunit II [K00426; EC 7.1.1.7]
  cydX (CAB17_18300): cytochrome bd-I oxidase subunit CydX [K00424; EC 7.1.1.7]
  atpA (CAB17_03935): F0F1 ATP synthase subunit alpha [K02111; EC 7.1.2.2, 7.2.2.1]
  atpD (CAB17_03925): F0F1 ATP synthase subunit beta [K02112; EC 7.1.2.2, 7.2.2.1]
  CAB17_03930: F0F1 ATP synthase subunit gamma [K02115]
  CAB17_03940: F0F1 ATP synthase subunit delta [K02113]
  CAB17_03920: F0F1 ATP synthase subunit epsilon [K02114]
  CAB17_03955: F0F1 ATP synthase subunit A [K02108]
  CAB17_03945: F0F1 ATP synthase subunit B [K02109]
  CAB17_03950: F0F1 ATP synthase subunit C [K02110]
  CAB17_05575: inorganic diphosphatase [K01507; EC 3.6.1.1]
  ppk1 (CAB17_06450): polyphosphate kinase 1 [K00937; EC 2.7.4.1]

Name of this pathway: Oxidative phosphorylation - Legionella sainthelensi
KEGG pathway lsh00190
Class: Metabolism > Energy metabolism

Modules complete in this genome
  Cytochrome bd ubiquinol oxidase (M00153)
  NADH:quinone oxidoreductase, prokaryotes (M00144)
  Succinate dehydrogenase, prokaryotes (M00149)
  Cytochrome bc1 complex respiratory unit (M00151)
  Cytochrome c oxidase, prokaryotes (M00155)
  F-type ATPase, prokaryotes and chloroplasts (M00157)
